Mild drought

Organism: Ananas comosus
Source: Plant Reactome R-ACO-9928970

Inferred computationally, by protein orthology, from the curated rice pathway; names of forms and residue numbers follow that pathway's proteins.

Parent pathway: Flowering under drought stress
Contains the pathways:
- Drought escape (DE) via ABA-dependent pathway
- Drought escape (DE) via ABA-independent pathway

Participating genes (sub-pathways included) (7): Aco001326.1.path1, Aco010683.1.path1, Aco016038.1.path1, Aco021178.1.path1, LOC109713767, LOC109714009, LOC109723947